Acetyl-CoA biosynthesis in Rasamsonia emersonii CBS 393.64

Class: Metabolic intermediate biosynthesis. Proteins placed by automatic annotation (unreviewed entries).

Sub-pathway: acetyl-CoA from acetate
Step 1 of 2: acetate kinase (EC 2.7.2.1). Genes: T310_6589 (A0A0F4YP84)
  acetate + ATP = acetyl phosphate + ADP [RHEA:11352]
